A KEGG organism pathway
Organism: Clostridium felsineum DSM 794 (Prokaryotes > Bacteria > Clostridia > Clostridium)
The steps and any description are KEGG's general ones. This genome's genes are matched to them by orthology.

Reaction sequence 1:
1) D-Fructose 6-phosphate <=> D-Mannose 6-phosphate. D-Mannose 6-phosphate <=> D-Fructose 6-phosphate (R00772, EC 5.3.1.8). Catalysed by mannose-6-phosphate isomerase: manA_1 (CLFE_009950).
2) D-Mannose 6-phosphate <=> D-Mannose 1-phosphate (R01818, EC 5.4.2.8). Catalysed by mannose-1-phosphate guanylyltransferase / phosphomannomutase: cugP (CLFE_039180).
3) D-Mannose 1-phosphate => GDP-mannose. GTP + D-Mannose 1-phosphate <=> Diphosphate + GDP-mannose (R00885, EC 2.7.7.13). Catalysed by mannose-1-phosphate guanylyltransferase: rfbM (CLFE_008520), algA_1 (CLFE_008760), algA_2 (CLFE_039040); mannose-1-phosphate guanylyltransferase / phosphomannomutase: cugP.

Reaction sequence 2:
1) GDP-mannose => GDP-4-dehydro-6-deoxy-D-mannose. GDP-mannose <=> GDP-4-dehydro-6-deoxy-D-mannose + H2O (R00888, EC 4.2.1.47). Catalysed by GDPmannose 4,6-dehydratase: gmd (CLFE_020530).
2) GDP-4-dehydro-6-deoxy-D-mannose => GDP-L-fucose. GDP-L-fucose + NADP+ <=> GDP-4-dehydro-6-deoxy-D-mannose + NADPH + H+ (R05692, EC 1.1.1.271). Catalysed by GDP-L-fucose synthase: fcl_1 (CLFE_020540).

Further reactions:
D-Fructose => D-Fructose 6-phosphate. ATP + D-Fructose <=> ADP + D-Fructose 6-phosphate (R00760, EC 2.7.1.4). Catalysed by fructokinase: gmuE (CLFE_025860), scrK (CLFE_041040).
D-Fructose 6-phosphate => D-Fructose 1,6-bisphosphate. ATP + D-Fructose 6-phosphate <=> ADP + D-Fructose 1,6-bisphosphate (R00756, EC 2.7.1.11). Catalysed by 6-phosphofructokinase 1: pfkA (CLFE_039850).
D-Fructose 1,6-bisphosphate => D-Fructose 6-phosphate. D-Fructose 1,6-bisphosphate + H2O <=> D-Fructose 6-phosphate + Orthophosphate (R00762, EC 3.1.3.11). Catalysed by fructose-1,6-bisphosphatase II: glpX (CLFE_017350); fructose-1,6-bisphosphatase III: fbp (CLFE_025360).
D-Fructose 1,6-bisphosphate <=> D-Glyceraldehyde 3-phosphate. D-Fructose 1,6-bisphosphate <=> Glycerone phosphate + D-Glyceraldehyde 3-phosphate (R01068, EC 4.1.2.13). Catalysed by fructose-bisphosphate aldolase, class I: fda (CLFE_046910); fructose-bisphosphate aldolase, class II: fba (CLFE_034770).
D-Glyceraldehyde 3-phosphate <=> Glycerone phosphate (R01015, EC 5.3.1.1). Catalysed by triosephosphate isomerase (TIM): tpiA (CLFE_036570).
D-Fructose 1-phosphate <=> Glycerone phosphate + D-Glyceraldehyde (R02568, EC 4.1.2.13). Catalysed by fructose-bisphosphate aldolase, class I: fda; fructose-bisphosphate aldolase, class II: fba.
D-Fructose 1-phosphate => D-Fructose 1,6-bisphosphate. ATP + D-Fructose 1-phosphate <=> ADP + D-Fructose 1,6-bisphosphate (R13203, EC 2.7.1.56). Catalysed by 1-phosphofructokinase: lacC_2 (CLFE_043460).
D-Fructose => D-Fructose 1-phosphate. Protein N(pi)-phospho-L-histidine + D-Fructose <=> Protein histidine + D-Fructose 1-phosphate (R03232, EC 2.7.1.202). Catalysed by fructose PTS system EIIBC or EIIC component: fruA_1 (CLFE_043440).
D-Mannose => D-Mannose 6-phosphate. Protein N(pi)-phospho-L-histidine + D-Mannose <=> Protein histidine + D-Mannose 6-phosphate (R02630, EC 2.7.1.191). Catalysed by mannose PTS system EIIA component: manX_3 (CLFE_041380); mannose PTS system EIIAB component: manX_1 (CLFE_001710), manX_2 (CLFE_041370); mannose PTS system EIIC component: sorA_1 (CLFE_001720), sorA_2 (CLFE_041360); mannose PTS system EIID component: manZ_1 (CLFE_001730), manZ_2 (CLFE_041350).
1,4-beta-D-Mannan => D-Mannose. 1,4-beta-D-Mannan + (n-1) H2O <=> n D-Mannose (R01332, EC 3.2.1.78). Catalysed by mannan endo-1,4-beta-mannosidase: CLFE_042270.
L-Rhamnose <=> L-Rhamnulose (R02437, EC 5.3.1.14). Catalysed by L-rhamnose isomerase: rhaA (CLFE_019180).
L-Rhamnulose => L-Rhamnulose 1-phosphate. ATP + L-Rhamnulose <=> ADP + L-Rhamnulose 1-phosphate (R03014, EC 2.7.1.5). Catalysed by rhamnulokinase: rhaB (CLFE_019170).
L-Rhamnulose 1-phosphate => (S)-Lactaldehyde + Glycerone phosphate. L-Rhamnulose 1-phosphate <=> Glycerone phosphate + (S)-Lactaldehyde (R02263, EC 4.1.2.19). Catalysed by rhamnulose-1-phosphate aldolase: rhaD (CLFE_019190).
D-Allose 6-phosphate <=> D-Allulose 6-phosphate (R09030, EC 5.3.1.6). Catalysed by ribose 5-phosphate isomerase B: rpiB (CLFE_010310), ywlF (CLFE_036140).

The pathway described above: Fructose and mannose metabolism - Clostridium felsineum DSM 794
KEGG pathway cfb00051
Class: Metabolism > Carbohydrate metabolism

Modules complete in this genome:
GDP-L-Fuc biosynthesis, GDP-Man => GDP-L-Fuc (M01016)
GDP-Man biosynthesis, Fru-6P => GDP-Man (M01000)
